Organism: Candidatus Borkfalkia ceftriaxoniphila. Proteins placed by automatic annotation (unreviewed entries).

Sub-pathway: L-serine from 3-phospho-D-glycerate
Step 1 of 3: phosphoglycerate dehydrogenase (EC 1.1.1.95); 2-oxoglutarate reductase (EC 1.1.1.399). Genes: ESZ91_07975 (A0A4Q2KH58)
  (2R)-3-phosphoglycerate + NAD(+) = 3-phosphooxypyruvate + NADH + H(+) [RHEA:12641]
  (R)-2-hydroxyglutarate + NAD(+) = 2-oxoglutarate + NADH + H(+) [RHEA:49612]
Step 2 of 3: phosphoserine transaminase (EC 2.6.1.52). Genes: serC (ESZ91_07980, A0A4Q2KG33)
  O-phospho-L-serine + 2-oxoglutarate = 3-phosphooxypyruvate + L-glutamate [RHEA:14329]
  4-(phosphooxy)-L-threonine + 2-oxoglutarate = (R)-3-hydroxy-2-oxo-4-phosphooxybutanoate + L-glutamate [RHEA:16573]

Pathway: L-serine biosynthesis (amino-acid biosynthesis) in Candidatus Borkfalkia ceftriaxoniphila.
